Organism: Alkalicoccobacillus porphyridii. Proteins placed by automatic annotation (unreviewed entries).

Member: glucose-6-phosphate isomerase (EC 5.3.1.9). Genes: pgi (FN960_01100, A0A554A3C0)
  alpha-D-glucose 6-phosphate = beta-D-fructose 6-phosphate [RHEA:11816]
Member: triose-phosphate isomerase (EC 5.3.1.1). Genes: tpiA (FN960_01605, A0A554A3K6)
  D-glyceraldehyde 3-phosphate = dihydroxyacetone phosphate [RHEA:18585]
Member: phosphoenolpyruvate carboxykinase (ATP) (EC 4.1.1.49). Genes: pckA (FN960_00840, A0A554A388)
  oxaloacetate + ATP = phosphoenolpyruvate + ADP + CO2 [RHEA:18617]
Member: L-serine ammonia-lyase (EC 4.3.1.17). Genes: sdaAB (FN960_11220, A0A553ZY42)
  L-serine = pyruvate + NH4(+) [RHEA:19169]

Pathway: gluconeogenesis (carbohydrate biosynthesis) in Alkalicoccobacillus porphyridii.
